Menaquinone biosynthesis in Oceaniferula marina

Class: Quinol/quinone metabolism. Proteins placed by automatic annotation (unreviewed entries).

Sub-pathway: menaquinol from 1,4-dihydroxy-2-naphthoate
Step 1 of 2: 1,4-dihydroxy-2-naphthoate polyprenyltransferase (EC 2.5.1.74). Genes: menA (HW115_13550, A0A851GI93)
  an all-trans-polyprenyl diphosphate + 1,4-dihydroxy-2-naphthoate + H(+) = a 2-demethylmenaquinol + CO2 + diphosphate [RHEA:26478]
Step 2 of 2: demethylmenaquinone methyltransferase (EC 2.1.1.163). Genes: menG (HW115_12985, A0A851GH55)
  a 2-demethylmenaquinol + S-adenosyl-L-methionine = a menaquinol + S-adenosyl-L-homocysteine + H(+) [RHEA:42640]

Not placed at a step:
Member: 1,4-dihydroxy-2-naphthoyl-CoA synthase (EC 4.1.3.36). Genes: menB (HW115_16265, A0A851GHB2)
  2-succinylbenzoyl-CoA + H(+) = 1,4-dihydroxy-2-naphthoyl-CoA + H2O [RHEA:26562]
